A KEGG organism pathway
Organism: Citrobacter tructae (Prokaryotes > Bacteria > Enterobacteria > Citrobacter)
The steps and any description are KEGG's general ones. This genome's genes are matched to them by orthology.
Only part of this genome's gene assignments is listed here.

## Reaction sequence 1 (genes listed for only part of it)
1) D-Glucose 1-phosphate => dTDP-glucose. dTTP + D-Glucose 1-phosphate <=> Diphosphate + dTDP-glucose (R02328, EC 2.7.7.24). Catalysed by glucose-1-phosphate thymidylyltransferase: rfbA (E4Z61_02560).
2) dTDP-glucose => dTDP-4-oxo-6-deoxy-D-glucose. dTDP-glucose <=> dTDP-4-oxo-6-deoxy-D-glucose + H2O (R06513, EC 4.2.1.46). Catalysed by dTDP-glucose 4,6-dehydratase: rfbB (E4Z61_02555).
3) dTDP-4-oxo-6-deoxy-D-glucose => dTDP-4-dehydro-beta-L-rhamnose. Reaction R06514.
4) dTDP-4-dehydro-beta-L-rhamnose => dTDP-L-rhamnose. Reaction R02777.

## Further reactions
- D-Glucose 1-phosphate <=> D-Glucose 6-phosphate (R08639, EC 5.4.2.2). Catalysed by phosphoglucomutase: E4Z61_10185.
- 1D-myo-Inositol 3-phosphate => myo-Inositol. 1D-myo-Inositol 3-phosphate + H2O <=> myo-Inositol + Orthophosphate (R01187, EC 3.1.3.25). Catalysed by myo-inositol-1(or 4)-monophosphatase: suhB (E4Z61_23165).
- myo-Inositol => 2,4,6/3,5-Pentahydroxycyclohexanone. myo-Inositol + NAD+ <=> 2,4,6/3,5-Pentahydroxycyclohexanone + NADH + H+ (R01183, EC 1.1.1.18). Catalysed by myo-inositol 2-dehydrogenase / D-chiro-inositol 1-dehydrogenase: iolG (E4Z61_22480).
- D-Glucose => D-Glucose 6-phosphate. ATP + D-Glucose <=> ADP + D-Glucose 6-phosphate (R00299, EC 2.7.1.2). Catalysed by glucokinase: E4Z61_00615.

The pathway described above: Streptomycin biosynthesis - Citrobacter tructae
KEGG pathway citz00521
Class: Metabolism > Biosynthesis of other secondary metabolites
